Dimethylallyl diphosphate biosynthesis in Botrimarina colliarenosi

Class: Isoprenoid biosynthesis. Proteins placed by automatic annotation (unreviewed entries).

Sub-pathway: dimethylallyl diphosphate from (2E)-4-hydroxy-3-methylbutenyl diphosphate
Step 1 of 1: 4-hydroxy-3-methylbut-2-enyl diphosphate reductase (EC 1.17.7.4). Genes: ispH (Pla108_28310, A0A5C6AAJ6)
  dimethylallyl diphosphate + 2 oxidized [2Fe-2S]-[ferredoxin] + H2O = (2E)-4-hydroxy-3-methylbut-2-enyl diphosphate + 2 reduced [2Fe-2S]-[ferredoxin] + 2 H(+) [RHEA:24825]
  isopentenyl diphosphate + 2 oxidized [2Fe-2S]-[ferredoxin] + H2O = (2E)-4-hydroxy-3-methylbut-2-enyl diphosphate + 2 reduced [2Fe-2S]-[ferredoxin] + 2 H(+) [RHEA:24488]
